NAD(+) biosynthesis in Mobiluncus holmesii ATCC 35242

Class: Cofactor biosynthesis. Proteins placed by automatic annotation (unreviewed entries).

Sub-pathway: iminoaspartate from L-aspartate (oxidase route)
Step 1 of 1: L-aspartate oxidase (EC 1.4.3.16). Genes: nadB (HMPREF0576_1778, E6M696)
  L-aspartate + O2 = iminosuccinate + H2O2 [RHEA:25876]

Sub-pathway: nicotinate D-ribonucleotide from nicotinate
Step 1 of 1: nicotinate phosphoribosyltransferase (EC 6.3.4.21). Genes: pncB (HMPREF0576_0372, E6M290)
  5-phospho-alpha-D-ribose 1-diphosphate + nicotinate + ATP + H2O = nicotinate beta-D-ribonucleotide + ADP + phosphate + diphosphate [RHEA:36163]

Sub-pathway: nicotinate D-ribonucleotide from quinolinate
Step 1 of 1: nicotinate-nucleotide diphosphorylase (carboxylating) (EC 2.4.2.19). Genes: nadC (HMPREF0576_1779, E6M697)
  nicotinate beta-D-ribonucleotide + CO2 + diphosphate = quinolinate + 5-phospho-alpha-D-ribose 1-diphosphate + 2 H(+) [RHEA:12733]

Sub-pathway: deamido-NAD(+) from nicotinate D-ribonucleotide
Step 1 of 1: nicotinate-nucleotide adenylyltransferase (EC 2.7.7.18). Genes: nadD (HMPREF0576_1017, E6M435)
  nicotinate beta-D-ribonucleotide + ATP + H(+) = deamido-NAD(+) + diphosphate [RHEA:22860]

Sub-pathway: NAD(+) from deamido-NAD(+) (L-Gln route)
Step 1 of 1: NAD(+) synthase (glutamine-hydrolyzing) (EC 6.3.5.1). Genes: HMPREF0576_1402 (E6M512)
  deamido-NAD(+) + L-glutamine + ATP + H2O = L-glutamate + AMP + diphosphate + NAD(+) + H(+) [RHEA:24384]

Not placed at a step:
Other members. Genes: nadA (HMPREF0576_1777, E6M695)
